C.cajan_35976 targets
Cajanus cajan, PlantRegMap

Method: promoter motif matches that lie in conserved elements or pass the FunTFBS conservation filter

Targets with a functional binding site (FunTFBS) (277):
C.cajan_00056, C.cajan_00305, C.cajan_00676, C.cajan_00689, C.cajan_00871, C.cajan_01472, C.cajan_01678, C.cajan_01771, C.cajan_01836, C.cajan_02157, C.cajan_02246, C.cajan_02601, C.cajan_02641, C.cajan_03059, C.cajan_03113, C.cajan_03442, C.cajan_03586, C.cajan_03597, C.cajan_03641, C.cajan_03668, C.cajan_03940, C.cajan_03957, C.cajan_03989, C.cajan_04095, C.cajan_04108,
C.cajan_04297, C.cajan_04310, C.cajan_04524, C.cajan_04564, C.cajan_04729, C.cajan_05225, C.cajan_05256, C.cajan_05658, C.cajan_05681, C.cajan_05770, C.cajan_05786, C.cajan_05793, C.cajan_05879, C.cajan_05963, C.cajan_06122, C.cajan_06256, C.cajan_06286, C.cajan_06498, C.cajan_06816, C.cajan_06827, C.cajan_06885, C.cajan_07057, C.cajan_07066, C.cajan_07216, C.cajan_07242,
C.cajan_07618, C.cajan_07642, C.cajan_07643, C.cajan_07915, C.cajan_07916, C.cajan_07971, C.cajan_08076, C.cajan_08082, C.cajan_08297, C.cajan_08320, C.cajan_08437, C.cajan_08447, C.cajan_08468, C.cajan_08501, C.cajan_08720, C.cajan_09178, C.cajan_09216, C.cajan_09373, C.cajan_09573, C.cajan_09709, C.cajan_09840, C.cajan_09906, C.cajan_09974, C.cajan_10312, C.cajan_10368,
C.cajan_10434, C.cajan_10605, C.cajan_10724, C.cajan_11473, C.cajan_11723, C.cajan_11832, C.cajan_11833, C.cajan_12026, C.cajan_12324, C.cajan_12337, C.cajan_12390, C.cajan_12525, C.cajan_12575, C.cajan_12897, C.cajan_13220, C.cajan_13465, C.cajan_14027, C.cajan_14575, C.cajan_14869, C.cajan_15079, C.cajan_15130, C.cajan_15226, C.cajan_15240, C.cajan_15693, C.cajan_15891,
C.cajan_15921, C.cajan_16059, C.cajan_16127, C.cajan_16279, C.cajan_16431, C.cajan_16619, C.cajan_16904, C.cajan_17215, C.cajan_17657, C.cajan_17705, C.cajan_17708, C.cajan_17778, C.cajan_17838, C.cajan_17887, C.cajan_17910, C.cajan_17964, C.cajan_18215, C.cajan_18290, C.cajan_18319, C.cajan_18592, C.cajan_18595, C.cajan_18649, C.cajan_18836, C.cajan_18914, C.cajan_19094,
C.cajan_19345, C.cajan_19499, C.cajan_19865, C.cajan_19883, C.cajan_19921, C.cajan_19989, C.cajan_20158, C.cajan_20340, C.cajan_20356, C.cajan_21024, C.cajan_21045, C.cajan_21223, C.cajan_21230, C.cajan_21357, C.cajan_21393, C.cajan_21434, C.cajan_21519, C.cajan_21616, C.cajan_22112, C.cajan_22189, C.cajan_22295, C.cajan_22688, C.cajan_22791, C.cajan_22899, C.cajan_22931,
C.cajan_23046, C.cajan_23145, C.cajan_23174, C.cajan_23533, C.cajan_23643, C.cajan_23930, C.cajan_24012, C.cajan_24168, C.cajan_24194, C.cajan_24407, C.cajan_24742, C.cajan_25132, C.cajan_25332, C.cajan_25484, C.cajan_25564, C.cajan_25870, C.cajan_26019, C.cajan_26163, C.cajan_26244, C.cajan_26338, C.cajan_26482, C.cajan_26930, C.cajan_26939, C.cajan_27016, C.cajan_27027,
C.cajan_27125, C.cajan_27148, C.cajan_27156, C.cajan_27248, C.cajan_27260, C.cajan_27605, C.cajan_27692, C.cajan_28511, C.cajan_28605, C.cajan_28625, C.cajan_28731, C.cajan_28807, C.cajan_28942, C.cajan_29126, C.cajan_29270, C.cajan_29273, C.cajan_29384, C.cajan_29561, C.cajan_29701, C.cajan_29802, C.cajan_30643, C.cajan_30661, C.cajan_30677, C.cajan_30706, C.cajan_31629,
C.cajan_31685, C.cajan_31781, C.cajan_31784, C.cajan_32112, C.cajan_32128, C.cajan_32130, C.cajan_32154, C.cajan_32590, C.cajan_32988, C.cajan_33012, C.cajan_33500, C.cajan_33783, C.cajan_33788, C.cajan_33991, C.cajan_34064, C.cajan_34284, C.cajan_34656, C.cajan_34658, C.cajan_34724, C.cajan_34838, C.cajan_35023, C.cajan_35523, C.cajan_35548, C.cajan_35592, C.cajan_35697,
C.cajan_35806, C.cajan_35974, C.cajan_36034, C.cajan_36098, C.cajan_36107, C.cajan_36129, C.cajan_36377, C.cajan_36494, C.cajan_36841, C.cajan_37146, C.cajan_37260, C.cajan_37294, C.cajan_37346, C.cajan_37496, C.cajan_37536, C.cajan_37709, C.cajan_37777, C.cajan_37913, C.cajan_38304, C.cajan_38336, C.cajan_38539, C.cajan_38583, C.cajan_39022, C.cajan_39049, C.cajan_39090,
C.cajan_39129, C.cajan_39374, C.cajan_39492, C.cajan_39518, C.cajan_39687, C.cajan_39696, C.cajan_39719, C.cajan_40141, C.cajan_40463, C.cajan_40994, C.cajan_41239, C.cajan_41268, C.cajan_41365, C.cajan_41449, C.cajan_41455, C.cajan_42063, C.cajan_42268, C.cajan_42614, C.cajan_42678, C.cajan_42763, C.cajan_43012, C.cajan_43075, C.cajan_43409, C.cajan_43637, C.cajan_44036,
C.cajan_45960, C.cajan_46460

Targets with a motif in a conserved element (1587):
C.cajan_00033, C.cajan_00046, C.cajan_00047, C.cajan_00050, C.cajan_00051, C.cajan_00075, C.cajan_00152, C.cajan_00174, C.cajan_00224, C.cajan_00228, C.cajan_00231, C.cajan_00257, C.cajan_00278, C.cajan_00314, C.cajan_00332, C.cajan_00333, C.cajan_00370, C.cajan_00430, C.cajan_00506, C.cajan_00518, C.cajan_00556, C.cajan_00558, C.cajan_00569, C.cajan_00611, C.cajan_00646,
C.cajan_00649, C.cajan_00654, C.cajan_00686, C.cajan_00690, C.cajan_00694, C.cajan_00695, C.cajan_00742, C.cajan_00782, C.cajan_00794, C.cajan_00799, C.cajan_00833, C.cajan_00878, C.cajan_00892, C.cajan_00906, C.cajan_00928, C.cajan_00942, C.cajan_00957, C.cajan_00960, C.cajan_01046, C.cajan_01158, C.cajan_01177, C.cajan_01178, C.cajan_01352, C.cajan_01355, C.cajan_01394,
C.cajan_01434, C.cajan_01451, C.cajan_01463, C.cajan_01485, C.cajan_01517, C.cajan_01597, C.cajan_01638, C.cajan_01651, C.cajan_01702, C.cajan_01719, C.cajan_01732, C.cajan_01738, C.cajan_01760, C.cajan_01765, C.cajan_01770, C.cajan_01779, C.cajan_01787, C.cajan_01817, C.cajan_01841, C.cajan_01858, C.cajan_01874, C.cajan_01883, C.cajan_01899, C.cajan_01900, C.cajan_01908,
C.cajan_01958, C.cajan_01991, C.cajan_02092, C.cajan_02094, C.cajan_02100, C.cajan_02101, C.cajan_02237, C.cajan_02249, C.cajan_02256, C.cajan_02338, C.cajan_02431, C.cajan_02456, C.cajan_02458, C.cajan_02480, C.cajan_02497, C.cajan_02507, C.cajan_02595, C.cajan_02606, C.cajan_02616, C.cajan_02618, C.cajan_02623, C.cajan_02635, C.cajan_02647, C.cajan_02659, C.cajan_02661,
C.cajan_02672, C.cajan_02698, C.cajan_02701, C.cajan_02745, C.cajan_02765, C.cajan_02851, C.cajan_02869, C.cajan_02903, C.cajan_02905, C.cajan_02919, C.cajan_02920, C.cajan_02926, C.cajan_02931, C.cajan_02958, C.cajan_02969, C.cajan_02970, C.cajan_02974, C.cajan_03078, C.cajan_03158, C.cajan_03178, C.cajan_03179, C.cajan_03250, C.cajan_03355, C.cajan_03389, C.cajan_03393,
C.cajan_03401, C.cajan_03447, C.cajan_03521, C.cajan_03522, C.cajan_03561, C.cajan_03571, C.cajan_03636, C.cajan_03667, C.cajan_03705, C.cajan_03710, C.cajan_03748, C.cajan_03752, C.cajan_03762, C.cajan_03769, C.cajan_03778, C.cajan_03781, C.cajan_03857, C.cajan_03901, C.cajan_03910, C.cajan_03925, C.cajan_03939, C.cajan_03952, C.cajan_03995, C.cajan_04019, C.cajan_04042,
C.cajan_04085, C.cajan_04100, C.cajan_04101, C.cajan_04116, C.cajan_04139, C.cajan_04142, C.cajan_04218, C.cajan_04257, C.cajan_04287, C.cajan_04315, C.cajan_04324, C.cajan_04334, C.cajan_04344, C.cajan_04349, C.cajan_04367, C.cajan_04372, C.cajan_04384, C.cajan_04428, C.cajan_04457, C.cajan_04464, C.cajan_04472, C.cajan_04486, C.cajan_04501, C.cajan_04559, C.cajan_04586,
C.cajan_04622, C.cajan_04640, C.cajan_04649, C.cajan_04667, C.cajan_04674, C.cajan_04682, C.cajan_04706, C.cajan_04758, C.cajan_04764, C.cajan_04767, C.cajan_04811, C.cajan_04832, C.cajan_04881, C.cajan_04900, C.cajan_04918, C.cajan_05014, C.cajan_05060, C.cajan_05071, C.cajan_05107, C.cajan_05116, C.cajan_05124, C.cajan_05134, C.cajan_05258, C.cajan_05273, C.cajan_05313,
C.cajan_05314, C.cajan_05330, C.cajan_05376, C.cajan_05377, C.cajan_05380, C.cajan_05385, C.cajan_05455, C.cajan_05465, C.cajan_05506, C.cajan_05512, C.cajan_05541, C.cajan_05548, C.cajan_05555, C.cajan_05566, C.cajan_05575, C.cajan_05617, C.cajan_05621, C.cajan_05624, C.cajan_05643, C.cajan_05656, C.cajan_05668, C.cajan_05688, C.cajan_05722, C.cajan_05723, C.cajan_05768,
C.cajan_05769, C.cajan_05791, C.cajan_05809, C.cajan_05841, C.cajan_05847, C.cajan_05892, C.cajan_05899, C.cajan_05915, C.cajan_05945, C.cajan_05959, C.cajan_05964, C.cajan_05967, C.cajan_05985, C.cajan_05994, C.cajan_06015, C.cajan_06130, C.cajan_06131, C.cajan_06134, C.cajan_06156, C.cajan_06164, C.cajan_06187, C.cajan_06199, C.cajan_06200, C.cajan_06232, C.cajan_06237,
C.cajan_06276, C.cajan_06349, C.cajan_06350, C.cajan_06401, C.cajan_06437, C.cajan_06491, C.cajan_06509, C.cajan_06543, C.cajan_06568, C.cajan_06612, C.cajan_06627, C.cajan_06643, C.cajan_06686, C.cajan_06690, C.cajan_06705, C.cajan_06713, C.cajan_06718, C.cajan_06792, C.cajan_06793, C.cajan_06803, C.cajan_06853, C.cajan_06906, C.cajan_06923, C.cajan_06953, C.cajan_06965,
C.cajan_06998, C.cajan_07019, C.cajan_07023, C.cajan_07043, C.cajan_07072, C.cajan_07078, C.cajan_07099, C.cajan_07111, C.cajan_07160, C.cajan_07186, C.cajan_07192, C.cajan_07193, C.cajan_07197, C.cajan_07221, C.cajan_07268, C.cajan_07287, C.cajan_07303, C.cajan_07305, C.cajan_07307, C.cajan_07378, C.cajan_07387, C.cajan_07409, C.cajan_07410, C.cajan_07419, C.cajan_07425,
C.cajan_07458, C.cajan_07480, C.cajan_07492, C.cajan_07512, C.cajan_07534, C.cajan_07588, C.cajan_07594, C.cajan_07605, C.cajan_07620, C.cajan_07667, C.cajan_07675, C.cajan_07739, C.cajan_07754, C.cajan_07781, C.cajan_07792, C.cajan_07795, C.cajan_07809, C.cajan_07811, C.cajan_07817, C.cajan_07820, C.cajan_07824, C.cajan_07826, C.cajan_07854, C.cajan_07862, C.cajan_07879,
C.cajan_07895, C.cajan_07898, C.cajan_07913, C.cajan_07931, C.cajan_07949, C.cajan_07953, C.cajan_07989, C.cajan_08043, C.cajan_08050, C.cajan_08057, C.cajan_08067, C.cajan_08072, C.cajan_08089, C.cajan_08092, C.cajan_08095, C.cajan_08113, C.cajan_08139, C.cajan_08143, C.cajan_08149, C.cajan_08154, C.cajan_08162, C.cajan_08171, C.cajan_08172, C.cajan_08179, C.cajan_08181,
C.cajan_08205, C.cajan_08299, C.cajan_08319, C.cajan_08323, C.cajan_08336, C.cajan_08380, C.cajan_08408, C.cajan_08420, C.cajan_08457, C.cajan_08479, C.cajan_08486, C.cajan_08504, C.cajan_08518, C.cajan_08576, C.cajan_08615, C.cajan_08653, C.cajan_08674, C.cajan_08699, C.cajan_08766, C.cajan_08820, C.cajan_08833, C.cajan_08841, C.cajan_08936, C.cajan_08956, C.cajan_08969,
C.cajan_08971, C.cajan_09035, C.cajan_09037, C.cajan_09083, C.cajan_09093, C.cajan_09096, C.cajan_09145, C.cajan_09148, C.cajan_09175, C.cajan_09217, C.cajan_09241, C.cajan_09245, C.cajan_09246, C.cajan_09264, C.cajan_09270, C.cajan_09279, C.cajan_09281, C.cajan_09325, C.cajan_09396, C.cajan_09410, C.cajan_09450, C.cajan_09451, C.cajan_09461, C.cajan_09504, C.cajan_09529,
C.cajan_09534, C.cajan_09536, C.cajan_09564, C.cajan_09600, C.cajan_09605, C.cajan_09648, C.cajan_09661, C.cajan_09737, C.cajan_09741, C.cajan_09754, C.cajan_09757, C.cajan_09770, C.cajan_09775, C.cajan_09800, C.cajan_09808, C.cajan_09827, C.cajan_09831, C.cajan_09832, C.cajan_09899, C.cajan_09900, C.cajan_09904, C.cajan_09914, C.cajan_09964, C.cajan_09969, C.cajan_09988,
C.cajan_09992, C.cajan_10028, C.cajan_10031, C.cajan_10042, C.cajan_10049, C.cajan_10064, C.cajan_10077, C.cajan_10115, C.cajan_10137, C.cajan_10140, C.cajan_10142, C.cajan_10161, C.cajan_10164, C.cajan_10207, C.cajan_10251, C.cajan_10336, C.cajan_10350, C.cajan_10367, C.cajan_10370, C.cajan_10449, C.cajan_10451, C.cajan_10472, C.cajan_10480, C.cajan_10487, C.cajan_10635,
C.cajan_10651, C.cajan_10670, C.cajan_10765, C.cajan_10772, C.cajan_10782, C.cajan_10785, C.cajan_10800, C.cajan_10805, C.cajan_10817, C.cajan_10818, C.cajan_10846, C.cajan_10861, C.cajan_10874, C.cajan_10877, C.cajan_10888, C.cajan_10900, C.cajan_10922, C.cajan_10930, C.cajan_10948, C.cajan_10976, C.cajan_10996, C.cajan_11042, C.cajan_11183, C.cajan_11241, C.cajan_11270,
C.cajan_11290, C.cajan_11405, C.cajan_11409, C.cajan_11414, C.cajan_11415, C.cajan_11416, C.cajan_11441, C.cajan_11521, C.cajan_11535, C.cajan_11539, C.cajan_11542, C.cajan_11544, C.cajan_11560, C.cajan_11596, C.cajan_11597, C.cajan_11682, C.cajan_11730, C.cajan_11764, C.cajan_11782, C.cajan_11785, C.cajan_11850, C.cajan_11858, C.cajan_11860, C.cajan_11889, C.cajan_11896,
C.cajan_11901, C.cajan_11903, C.cajan_11910, C.cajan_11911, C.cajan_11947, C.cajan_11955, C.cajan_11961, C.cajan_11983, C.cajan_11984, C.cajan_11989, C.cajan_11994, C.cajan_11997, C.cajan_11998, C.cajan_12043, C.cajan_12082, C.cajan_12084, C.cajan_12103, C.cajan_12145, C.cajan_12178, C.cajan_12192, C.cajan_12252, C.cajan_12270, C.cajan_12306, C.cajan_12394, C.cajan_12396,
C.cajan_12418, C.cajan_12440, C.cajan_12442, C.cajan_12443, C.cajan_12444, C.cajan_12468, C.cajan_12495, C.cajan_12503, C.cajan_12506, C.cajan_12516, C.cajan_12542, C.cajan_12546, C.cajan_12551, C.cajan_12560, C.cajan_12564, C.cajan_12585, C.cajan_12586, C.cajan_12605, C.cajan_12626, C.cajan_12645, C.cajan_12663, C.cajan_12681, C.cajan_12741, C.cajan_12745, C.cajan_12751,
C.cajan_12754, C.cajan_12760, C.cajan_12790, C.cajan_12804, C.cajan_12811, C.cajan_12877, C.cajan_12881, C.cajan_12888, C.cajan_12889, C.cajan_12898, C.cajan_12914, C.cajan_13000, C.cajan_13013, C.cajan_13024, C.cajan_13114, C.cajan_13116, C.cajan_13128, C.cajan_13133, C.cajan_13158, C.cajan_13177, C.cajan_13260, C.cajan_13265, C.cajan_13276, C.cajan_13423, C.cajan_13426,
C.cajan_13433, C.cajan_13441, C.cajan_13445, C.cajan_13528, C.cajan_13547, C.cajan_13566, C.cajan_13600, C.cajan_13604, C.cajan_13610, C.cajan_13612, C.cajan_13629, C.cajan_13649, C.cajan_13651, C.cajan_13674, C.cajan_13732, C.cajan_13750, C.cajan_13760, C.cajan_13770, C.cajan_13798, C.cajan_13799, C.cajan_13818, C.cajan_13831, C.cajan_13864, C.cajan_13914, C.cajan_13996,
C.cajan_14030, C.cajan_14031, C.cajan_14233, C.cajan_14257, C.cajan_14267, C.cajan_14310, C.cajan_14375, C.cajan_14405, C.cajan_14452, C.cajan_14460, C.cajan_14465, C.cajan_14619, C.cajan_14661, C.cajan_14668, C.cajan_14723, C.cajan_14729, C.cajan_14732, C.cajan_14813, C.cajan_14898, C.cajan_14932, C.cajan_15136, C.cajan_15152, C.cajan_15175, C.cajan_15180, C.cajan_15281,
C.cajan_15311, C.cajan_15420, C.cajan_15434, C.cajan_15437, C.cajan_15457, C.cajan_15493, C.cajan_15500, C.cajan_15520, C.cajan_15541, C.cajan_15550, C.cajan_15562, C.cajan_15563, C.cajan_15564, C.cajan_15580, C.cajan_15621, C.cajan_15638, C.cajan_15678, C.cajan_15697, C.cajan_15702, C.cajan_15706, C.cajan_15764, C.cajan_15785, C.cajan_15844, C.cajan_15861, C.cajan_15892,
C.cajan_15927, C.cajan_15946, C.cajan_15954, C.cajan_15977, C.cajan_15998, C.cajan_16049, C.cajan_16084, C.cajan_16123, C.cajan_16206, C.cajan_16238, C.cajan_16244, C.cajan_16298, C.cajan_16300, C.cajan_16323, C.cajan_16467, C.cajan_16490, C.cajan_16500, C.cajan_16516, C.cajan_16546, C.cajan_16560, C.cajan_16612, C.cajan_16722, C.cajan_16822, C.cajan_16833, C.cajan_16868,
C.cajan_16880, C.cajan_16936, C.cajan_16998, C.cajan_17001, C.cajan_17009, C.cajan_17017, C.cajan_17061, C.cajan_17074, C.cajan_17111, C.cajan_17148, C.cajan_17188, C.cajan_17189, C.cajan_17192, C.cajan_17204, C.cajan_17229, C.cajan_17234, C.cajan_17238, C.cajan_17239, C.cajan_17262, C.cajan_17290, C.cajan_17385, C.cajan_17425, C.cajan_17582, C.cajan_17584, C.cajan_17609,
C.cajan_17624, C.cajan_17651, C.cajan_17652, C.cajan_17673, C.cajan_17742, C.cajan_17756, C.cajan_17779, C.cajan_17780, C.cajan_17808, C.cajan_17846, C.cajan_17894, C.cajan_17903, C.cajan_17917, C.cajan_17992, C.cajan_18008, C.cajan_18042, C.cajan_18084, C.cajan_18140, C.cajan_18153, C.cajan_18175, C.cajan_18183, C.cajan_18185, C.cajan_18186, C.cajan_18189, C.cajan_18216,
C.cajan_18306, C.cajan_18309, C.cajan_18332, C.cajan_18429, C.cajan_18452, C.cajan_18461, C.cajan_18475, C.cajan_18522, C.cajan_18524, C.cajan_18527, C.cajan_18574, C.cajan_18575, C.cajan_18579, C.cajan_18602, C.cajan_18625, C.cajan_18627, C.cajan_18643, C.cajan_18661, C.cajan_18686, C.cajan_18758, C.cajan_18781, C.cajan_18812, C.cajan_18824, C.cajan_18851, C.cajan_18905,
C.cajan_18913, C.cajan_18920, C.cajan_18945, C.cajan_18984, C.cajan_18990, C.cajan_18993, C.cajan_18998, C.cajan_19005, C.cajan_19006, C.cajan_19047, C.cajan_19070, C.cajan_19117, C.cajan_19144, C.cajan_19145, C.cajan_19153, C.cajan_19164, C.cajan_19242, C.cajan_19276, C.cajan_19284, C.cajan_19309, C.cajan_19310, C.cajan_19343, C.cajan_19369, C.cajan_19372, C.cajan_19401,
C.cajan_19414, C.cajan_19430, C.cajan_19434, C.cajan_19451, C.cajan_19477, C.cajan_19478, C.cajan_19490, C.cajan_19497, C.cajan_19502, C.cajan_19509, C.cajan_19515, C.cajan_19562, C.cajan_19574, C.cajan_19584, C.cajan_19585, C.cajan_19605, C.cajan_19684, C.cajan_19720, C.cajan_19726, C.cajan_19729, C.cajan_19762, C.cajan_19790, C.cajan_19791, C.cajan_19828, C.cajan_19848,
C.cajan_19849, C.cajan_19869, C.cajan_19909, C.cajan_19958, C.cajan_19970, C.cajan_19980, C.cajan_19990, C.cajan_20001, C.cajan_20004, C.cajan_20103, C.cajan_20104, C.cajan_20126, C.cajan_20168, C.cajan_20353, C.cajan_20355, C.cajan_20380, C.cajan_20398, C.cajan_20440, C.cajan_20453, C.cajan_20463, C.cajan_20487, C.cajan_20491, C.cajan_20513, C.cajan_20516, C.cajan_20520,
C.cajan_20524, C.cajan_20545, C.cajan_20557, C.cajan_20578, C.cajan_20590, C.cajan_20601, C.cajan_20602, C.cajan_20606, C.cajan_20607, C.cajan_20613, C.cajan_20654, C.cajan_20664, C.cajan_20679, C.cajan_20690, C.cajan_20739, C.cajan_20776, C.cajan_20789, C.cajan_20820, C.cajan_20821, C.cajan_20869, C.cajan_20904, C.cajan_20919, C.cajan_20931, C.cajan_20939, C.cajan_20954,
C.cajan_21007, C.cajan_21016, C.cajan_21033, C.cajan_21036, C.cajan_21043, C.cajan_21068, C.cajan_21070, C.cajan_21101, C.cajan_21121, C.cajan_21123, C.cajan_21156, C.cajan_21164, C.cajan_21189, C.cajan_21199, C.cajan_21202, C.cajan_21300, C.cajan_21311, C.cajan_21323, C.cajan_21368, C.cajan_21389, C.cajan_21453, C.cajan_21458, C.cajan_21472, C.cajan_21524, C.cajan_21525,
C.cajan_21532, C.cajan_21535, C.cajan_21540, C.cajan_21569, C.cajan_21642, C.cajan_21656, C.cajan_21665, C.cajan_21698, C.cajan_21701, C.cajan_21722, C.cajan_21724, C.cajan_21744, C.cajan_21746, C.cajan_21761, C.cajan_21764, C.cajan_21797, C.cajan_21824, C.cajan_21860, C.cajan_21922, C.cajan_21926, C.cajan_21928, C.cajan_21943, C.cajan_21976, C.cajan_21977, C.cajan_22028,
C.cajan_22143, C.cajan_22148, C.cajan_22170, C.cajan_22402, C.cajan_22404, C.cajan_22412, C.cajan_22429, C.cajan_22478, C.cajan_22488, C.cajan_22497, C.cajan_22522, C.cajan_22557, C.cajan_22656, C.cajan_22777, C.cajan_22780, C.cajan_22784, C.cajan_22788, C.cajan_22842, C.cajan_22888, C.cajan_22940, C.cajan_23039, C.cajan_23103, C.cajan_23104, C.cajan_23116, C.cajan_23126,
C.cajan_23135, C.cajan_23137, C.cajan_23139, C.cajan_23231, C.cajan_23245, C.cajan_23256, C.cajan_23261, C.cajan_23296, C.cajan_23307, C.cajan_23316, C.cajan_23322, C.cajan_23397, C.cajan_23413, C.cajan_23420, C.cajan_23427, C.cajan_23437, C.cajan_23439, C.cajan_23441, C.cajan_23442, C.cajan_23447, C.cajan_23464, C.cajan_23467, C.cajan_23468, C.cajan_23507, C.cajan_23513,
C.cajan_23519, C.cajan_23521, C.cajan_23535, C.cajan_23591, C.cajan_23597, C.cajan_23636, C.cajan_23651, C.cajan_23658, C.cajan_23661, C.cajan_23696, C.cajan_23776, C.cajan_23800, C.cajan_23809, C.cajan_23849, C.cajan_23876, C.cajan_23877, C.cajan_23919, C.cajan_23938, C.cajan_23964, C.cajan_23967, C.cajan_23972, C.cajan_23975, C.cajan_23981, C.cajan_23990, C.cajan_24009,
C.cajan_24021, C.cajan_24025, C.cajan_24028, C.cajan_24037, C.cajan_24059, C.cajan_24087, C.cajan_24134, C.cajan_24153, C.cajan_24212, C.cajan_24293, C.cajan_24309, C.cajan_24313, C.cajan_24391, C.cajan_24431, C.cajan_24517, C.cajan_24539, C.cajan_24542, C.cajan_24640, C.cajan_24653, C.cajan_24666, C.cajan_24687, C.cajan_24689, C.cajan_24735, C.cajan_24766, C.cajan_24832,
C.cajan_24838, C.cajan_24879, C.cajan_24880, C.cajan_24918, C.cajan_25026, C.cajan_25042, C.cajan_25050, C.cajan_25131, C.cajan_25143, C.cajan_25146, C.cajan_25148, C.cajan_25210, C.cajan_25211, C.cajan_25213, C.cajan_25281, C.cajan_25347, C.cajan_25445, C.cajan_25481, C.cajan_25483, C.cajan_25489, C.cajan_25511, C.cajan_25520, C.cajan_25527, C.cajan_25555, C.cajan_25592,
C.cajan_25595, C.cajan_25604, C.cajan_25608, C.cajan_25622, C.cajan_25631, C.cajan_25634, C.cajan_25651, C.cajan_25683, C.cajan_25697, C.cajan_25712, C.cajan_25827, C.cajan_25843, C.cajan_25848, C.cajan_25851, C.cajan_25861, C.cajan_25866, C.cajan_25871, C.cajan_26016, C.cajan_26134, C.cajan_26139, C.cajan_26145, C.cajan_26165, C.cajan_26186, C.cajan_26216, C.cajan_26241,
C.cajan_26285, C.cajan_26288, C.cajan_26347, C.cajan_26381, C.cajan_26439, C.cajan_26463, C.cajan_26487, C.cajan_26556, C.cajan_26574, C.cajan_26632, C.cajan_26672, C.cajan_26688, C.cajan_26779, C.cajan_26784, C.cajan_26821, C.cajan_26842, C.cajan_26925, C.cajan_26932, C.cajan_27035, C.cajan_27085, C.cajan_27111, C.cajan_27172, C.cajan_27178, C.cajan_27190, C.cajan_27224,
C.cajan_27309, C.cajan_27329, C.cajan_27448, C.cajan_27492, C.cajan_27522, C.cajan_27585, C.cajan_27606, C.cajan_27616, C.cajan_27629, C.cajan_27632, C.cajan_27634, C.cajan_27641, C.cajan_27686, C.cajan_27700, C.cajan_27719, C.cajan_27744, C.cajan_27767, C.cajan_27790, C.cajan_27792, C.cajan_27819, C.cajan_27836, C.cajan_27837, C.cajan_27898, C.cajan_27911, C.cajan_27922,
C.cajan_27931, C.cajan_27958, C.cajan_27976, C.cajan_28025, C.cajan_28031, C.cajan_28073, C.cajan_28085, C.cajan_28086, C.cajan_28125, C.cajan_28146, C.cajan_28159, C.cajan_28221, C.cajan_28225, C.cajan_28292, C.cajan_28336, C.cajan_28451, C.cajan_28474, C.cajan_28478, C.cajan_28489, C.cajan_28495, C.cajan_28534, C.cajan_28598, C.cajan_28602, C.cajan_28759, C.cajan_28773,
C.cajan_28779, C.cajan_28790, C.cajan_28794, C.cajan_28799, C.cajan_28842, C.cajan_28871, C.cajan_28990, C.cajan_29012, C.cajan_29022, C.cajan_29037, C.cajan_29117, C.cajan_29149, C.cajan_29150, C.cajan_29154, C.cajan_29164, C.cajan_29175, C.cajan_29204, C.cajan_29308, C.cajan_29414, C.cajan_29417, C.cajan_29446, C.cajan_29450, C.cajan_29488, C.cajan_29496, C.cajan_29542,
C.cajan_29559, C.cajan_29588, C.cajan_29714, C.cajan_29738, C.cajan_29793, C.cajan_29794, C.cajan_29795, C.cajan_29864, C.cajan_29882, C.cajan_29901, C.cajan_29912, C.cajan_29948, C.cajan_29959, C.cajan_29973, C.cajan_30000, C.cajan_30009, C.cajan_30064, C.cajan_30080, C.cajan_30087, C.cajan_30133, C.cajan_30145, C.cajan_30174, C.cajan_30187, C.cajan_30203, C.cajan_30217,
C.cajan_30261, C.cajan_30267, C.cajan_30386, C.cajan_30396, C.cajan_30415, C.cajan_30420, C.cajan_30484, C.cajan_30606, C.cajan_30614, C.cajan_30639, C.cajan_30673, C.cajan_30709, C.cajan_30743, C.cajan_30778, C.cajan_30785, C.cajan_30818, C.cajan_30927, C.cajan_30995, C.cajan_31007, C.cajan_31010, C.cajan_31023, C.cajan_31041, C.cajan_31046, C.cajan_31049, C.cajan_31052,
C.cajan_31076, C.cajan_31078, C.cajan_31137, C.cajan_31201, C.cajan_31214, C.cajan_31247, C.cajan_31287, C.cajan_31302, C.cajan_31348, C.cajan_31383, C.cajan_31388, C.cajan_31404, C.cajan_31440, C.cajan_31496, C.cajan_31533, C.cajan_31616, C.cajan_31663, C.cajan_31673, C.cajan_31706, C.cajan_31729, C.cajan_31739, C.cajan_31745, C.cajan_31776, C.cajan_31778, C.cajan_31791,
C.cajan_31828, C.cajan_31856, C.cajan_31878, C.cajan_31886, C.cajan_31896, C.cajan_31900, C.cajan_31921, C.cajan_31969, C.cajan_32046, C.cajan_32079, C.cajan_32089, C.cajan_32097, C.cajan_32101, C.cajan_32114, C.cajan_32123, C.cajan_32206, C.cajan_32237, C.cajan_32270, C.cajan_32272, C.cajan_32302, C.cajan_32307, C.cajan_32308, C.cajan_32356, C.cajan_32357, C.cajan_32358,
C.cajan_32371, C.cajan_32501, C.cajan_32511, C.cajan_32745, C.cajan_32840, C.cajan_32900, C.cajan_32902, C.cajan_32942, C.cajan_32963, C.cajan_32987, C.cajan_33045, C.cajan_33114, C.cajan_33160, C.cajan_33163, C.cajan_33201, C.cajan_33202, C.cajan_33255, C.cajan_33272, C.cajan_33320, C.cajan_33324, C.cajan_33325, C.cajan_33337, C.cajan_33369, C.cajan_33392, C.cajan_33424,
C.cajan_33511, C.cajan_33534, C.cajan_33561, C.cajan_33632, C.cajan_33633, C.cajan_33661, C.cajan_33678, C.cajan_33696, C.cajan_33872, C.cajan_33926, C.cajan_33933, C.cajan_33952, C.cajan_33985, C.cajan_34023, C.cajan_34051, C.cajan_34060, C.cajan_34068, C.cajan_34070, C.cajan_34080, C.cajan_34113, C.cajan_34122, C.cajan_34146, C.cajan_34153, C.cajan_34195, C.cajan_34199,
C.cajan_34208, C.cajan_34215, C.cajan_34237, C.cajan_34344, C.cajan_34346, C.cajan_34370, C.cajan_34402, C.cajan_34476, C.cajan_34554, C.cajan_34563, C.cajan_34564, C.cajan_34582, C.cajan_34641, C.cajan_34660, C.cajan_34704, C.cajan_34725, C.cajan_34791, C.cajan_34833, C.cajan_34834, C.cajan_34849, C.cajan_34911, C.cajan_34918, C.cajan_34919, C.cajan_34954, C.cajan_35046,
C.cajan_35112, C.cajan_35128, C.cajan_35231, C.cajan_35236, C.cajan_35240, C.cajan_35272, C.cajan_35302, C.cajan_35349, C.cajan_35356, C.cajan_35459, C.cajan_35460, C.cajan_35461, C.cajan_35546, C.cajan_35547, C.cajan_35563, C.cajan_35622, C.cajan_35660, C.cajan_35667, C.cajan_35690, C.cajan_35702, C.cajan_35720, C.cajan_35722, C.cajan_35724, C.cajan_35742, C.cajan_35847,
C.cajan_35859, C.cajan_35972, C.cajan_36010, C.cajan_36043, C.cajan_36141, C.cajan_36198, C.cajan_36226, C.cajan_36280, C.cajan_36319, C.cajan_36351, C.cajan_36375, C.cajan_36423, C.cajan_36575, C.cajan_36596, C.cajan_36607, C.cajan_36626, C.cajan_36649, C.cajan_36651, C.cajan_36656, C.cajan_36659, C.cajan_36785, C.cajan_36788, C.cajan_36799, C.cajan_36831, C.cajan_36842,
C.cajan_37007, C.cajan_37103, C.cajan_37132, C.cajan_37141, C.cajan_37142, C.cajan_37173, C.cajan_37258, C.cajan_37320, C.cajan_37382, C.cajan_37389, C.cajan_37489, C.cajan_37519, C.cajan_37574, C.cajan_37575, C.cajan_37663, C.cajan_37703, C.cajan_37712, C.cajan_37725, C.cajan_37746, C.cajan_37860, C.cajan_37861, C.cajan_37870, C.cajan_37965, C.cajan_37968, C.cajan_37971,
C.cajan_38029, C.cajan_38043, C.cajan_38078, C.cajan_38108, C.cajan_38201, C.cajan_38211, C.cajan_38227, C.cajan_38317, C.cajan_38398, C.cajan_38423, C.cajan_38497, C.cajan_38537, C.cajan_38604, C.cajan_38693, C.cajan_38698, C.cajan_38726, C.cajan_38828, C.cajan_38846, C.cajan_38857, C.cajan_38865, C.cajan_38955, C.cajan_38998, C.cajan_39008, C.cajan_39017, C.cajan_39023,
C.cajan_39028, C.cajan_39047, C.cajan_39051, C.cajan_39138, C.cajan_39150, C.cajan_39186, C.cajan_39194, C.cajan_39338, C.cajan_39387, C.cajan_39405, C.cajan_39447, C.cajan_39463, C.cajan_39503, C.cajan_39557, C.cajan_39663, C.cajan_39703, C.cajan_39705, C.cajan_39711, C.cajan_39712, C.cajan_39723, C.cajan_39724, C.cajan_39732, C.cajan_39739, C.cajan_39858, C.cajan_39866,
C.cajan_39900, C.cajan_39923, C.cajan_39982, C.cajan_39996, C.cajan_40002, C.cajan_40019, C.cajan_40026, C.cajan_40030, C.cajan_40068, C.cajan_40101, C.cajan_40120, C.cajan_40123, C.cajan_40139, C.cajan_40245, C.cajan_40300, C.cajan_40311, C.cajan_40451, C.cajan_40496, C.cajan_40499, C.cajan_40627, C.cajan_40631, C.cajan_40685, C.cajan_40694, C.cajan_40725, C.cajan_40809,
C.cajan_40843, C.cajan_40895, C.cajan_40909, C.cajan_40937, C.cajan_40969, C.cajan_40974, C.cajan_41045, C.cajan_41100, C.cajan_41106, C.cajan_41107, C.cajan_41119, C.cajan_41160, C.cajan_41188, C.cajan_41269, C.cajan_41287, C.cajan_41392, C.cajan_41507, C.cajan_41571, C.cajan_41577, C.cajan_41603, C.cajan_41604, C.cajan_41701, C.cajan_41718, C.cajan_41755, C.cajan_41798,
C.cajan_41891, C.cajan_42074, C.cajan_42090, C.cajan_42135, C.cajan_42169, C.cajan_42274, C.cajan_42315, C.cajan_42353, C.cajan_42375, C.cajan_42378, C.cajan_42403, C.cajan_42441, C.cajan_42546, C.cajan_42562, C.cajan_42713, C.cajan_42718, C.cajan_42752, C.cajan_42793, C.cajan_42895, C.cajan_42992, C.cajan_43030, C.cajan_43031, C.cajan_43097, C.cajan_43212, C.cajan_43265,
C.cajan_43404, C.cajan_43610, C.cajan_43655, C.cajan_43661, C.cajan_43670, C.cajan_43701, C.cajan_43818, C.cajan_43894, C.cajan_43919, C.cajan_43932, C.cajan_43951, C.cajan_43983, C.cajan_44164, C.cajan_44171, C.cajan_44291, C.cajan_44320, C.cajan_44325, C.cajan_44384, C.cajan_44436, C.cajan_44437, C.cajan_44470, C.cajan_44474, C.cajan_44487, C.cajan_44488, C.cajan_44520,
C.cajan_44560, C.cajan_44599, C.cajan_44802, C.cajan_45207, C.cajan_45211, C.cajan_45241, C.cajan_45314, C.cajan_45332, C.cajan_45642, C.cajan_45645, C.cajan_45699, C.cajan_45726, C.cajan_45968, C.cajan_46025, C.cajan_46092, C.cajan_46100, C.cajan_46138, C.cajan_46251, C.cajan_46255, C.cajan_46260, C.cajan_46413, C.cajan_46489, C.cajan_46603, C.cajan_46605, C.cajan_46627,
C.cajan_46630, C.cajan_46699, C.cajan_46946, C.cajan_46974, C.cajan_47313, C.cajan_47490, C.cajan_47514, C.cajan_47741, C.cajan_48189, C.cajan_48383, C.cajan_48553, C.cajan_48582
